Oxidative phosphorylation in Choanephora cucurbitarum

Class: Energy metabolism. Proteins placed by automatic annotation (unreviewed entries).

Other members. Genes: COX6 (A0J61_04248, A0A1C7NF24), COX7C (A0J61_00011, A0A1C7NRY6)
